L-tryptophan degradation via kynurenine pathway in Sapientia aquatica

Class: Amino-acid degradation. Proteins placed by automatic annotation (unreviewed entries).

Sub-pathway: L-kynurenine from L-tryptophan
Step 1 of 2: tryptophan 2,3-dioxygenase (EC 1.13.11.11). Genes: kynA (E2I14_05930, A0A4R5W3J9)
  L-tryptophan + O2 = N-formyl-L-kynurenine [RHEA:24536]
Step 2 of 2: arylformamidase (EC 3.5.1.9). Genes: kynB (E2I14_05940, A0A4R5W3Q8)
  N-formyl-L-kynurenine + H2O = L-kynurenine + formate + H(+) [RHEA:13009]
